CMP-3-deoxy-D-manno-octulosonate biosynthesis in Paraburkholderia ultramafica

Class: Nucleotide-sugar biosynthesis. Proteins placed by automatic annotation (unreviewed entries).

Sub-pathway: CMP-3-deoxy-D-manno-octulosonate from 3-deoxy-D-manno-octulosonate and CTP
Step 1 of 1: 3-deoxy-manno-octulosonate cytidylyltransferase (EC 2.7.7.38). Genes: kdsB (LMG28614_05110, A0A6S7DAJ3)
  3-deoxy-alpha-D-manno-oct-2-ulosonate + CTP = CMP-3-deoxy-beta-D-manno-octulosonate + diphosphate [RHEA:23448]
